Heme O biosynthesis in Alkalicoccus saliphilus

Class: Porphyrin-containing compound metabolism. Proteins placed by automatic annotation (unreviewed entries).

Sub-pathway: heme O from protoheme
Step 1 of 1: heme o synthase (EC 2.5.1.141). Genes: ctaB (C6Y45_13585, A0A2T4U3H5), ctaB (C6Y45_05305, A0A2T4U8M3)
  heme b + (2E,6E)-farnesyl diphosphate + H2O = Fe(II)-heme o + diphosphate [RHEA:28070]
